Organism: Glossina brevipalpis. Proteins placed by automatic annotation (unreviewed entries).

Member: aldose 1-epimerase (EC 5.1.3.3). Genes: GBRI002630 (A0A1A9W196), GBRI019556 (A0A1A9WH64)
  alpha-D-glucose = beta-D-glucose [RHEA:10264]
  alpha-D-galactose = beta-D-galactose [RHEA:28675]
Member: UDP-glucose--hexose-1-phosphate uridylyltransferase (EC 2.7.7.12). Genes: GBRI036931 (A0A1A9WY44)
  alpha-D-galactose 1-phosphate + UDP-alpha-D-glucose = alpha-D-glucose 1-phosphate + UDP-alpha-D-galactose [RHEA:13989]
Member: aldose 1-epimerase (EC 5.1.3.3). Genes: GBRI032348 (A0A1A9WU95)
  alpha-D-galactose = beta-D-galactose [RHEA:28675]

Pathway: galactose metabolism (carbohydrate metabolism) in Glossina brevipalpis.
